Pyrimidine metabolism - Bacillus tropicus
KEGG pathway btro00240
Organism: Bacillus tropicus (Prokaryotes > Bacteria > Bacilli > Bacillus)
Genes are placed on KEGG's reference pathway by orthology. The organism may not use every step.
Only part of this genome's gene assignments is listed here.
Class: Metabolism > Nucleotide metabolism

[Pyrimidine ribonucleotide biosynthesis, UMP => UDP/UTP,CDP/CTP (module M00052, complete in this genome)]
1. UMP <=> UDP. ATP + UMP <=> ADP + UDP (R00158, EC 2.7.4.22). Catalysed by uridylate kinase: pyrH (FJR70_01455), pyrH (FJR70_12510).
2. UDP <=> UTP. ATP + UDP <=> ADP + UTP (R00156, EC 2.7.4.6). Catalysed by nucleoside-diphosphate kinase: FJR70_00295.
3. UTP => CTP. ATP + UTP + Ammonia <=> ADP + Orthophosphate + CTP (R00571, EC 6.3.4.2). Catalysed by CTP synthase: pyrG (FJR70_20840). Alternatively: ATP + UTP + L-Glutamine + H2O <=> ADP + Orthophosphate + CTP + L-Glutamate (R00573, EC 6.3.4.2). Catalysed by CTP synthase: pyrG.
4. CTP <=> CDP. ATP + CDP <=> ADP + CTP (R00570, EC 2.7.4.6). Catalysed by nucleoside-diphosphate kinase: FJR70_00295.

[De novo pyrimidine biosynthesis, glutamine (+ PRPP) => UMP (module M00051, partly present)]
1. L-Glutamine => Carbamoyl phosphate. 2 ATP + L-Glutamine + HCO3- + H2O <=> 2 ADP + Orthophosphate + L-Glutamate + Carbamoyl phosphate (R00575, EC 6.3.5.5). Catalysed by carbamoyl-phosphate synthase large subunit: carB (FJR70_12840); carbamoyl-phosphate synthase small subunit: carA (FJR70_12845).
2. Carbamoyl phosphate => N-Carbamoyl-L-aspartate. Carbamoyl phosphate + L-Aspartate <=> Orthophosphate + N-Carbamoyl-L-aspartate (R01397, EC 2.1.3.2). Catalysed by aspartate carbamoyltransferase catalytic subunit: pyrB (FJR70_12855).
3. N-Carbamoyl-L-aspartate <=> (S)-Dihydroorotate. (S)-Dihydroorotate + H2O <=> N-Carbamoyl-L-aspartate (R01993, EC 3.5.2.3). Catalysed by dihydroorotase: pyrC (FJR70_12850), FJR70_18210.
4. (S)-Dihydroorotate <=> Orotate. (S)-Dihydroorotate + NAD+ <=> Orotate + H+ + NADH (R01869, EC 1.3.1.14). Catalysed by dihydroorotate dehydrogenase electron transfer subunit: pyrK (FJR70_12835); dihydroorotate dehydrogenase (NAD+) catalytic subunit: pyrD (FJR70_12830).
5. Orotate + 5-Phospho-alpha-D-ribose 1-diphosphate <=> Orotidine 5'-phosphate. Orotidine 5'-phosphate + Diphosphate <=> Orotate + 5-Phospho-alpha-D-ribose 1-diphosphate (R01870, EC 2.4.2.10). Catalysed by orotate phosphoribosyltransferase: pyrE (FJR70_12820), pyrE (FJR70_25335).
6. Orotidine 5'-phosphate => UMP. Orotidine 5'-phosphate <=> UMP + CO2 (R00965, EC 4.1.1.23). Catalysed by orotidine-5'-phosphate decarboxylase: pyrF (FJR70_12825).

[Pyrimidine deoxyribonucleotide biosynthesis, UDP => dTTP (module M00938, partly present)]
1. UDP => dUDP. dUDP + Thioredoxin disulfide + H2O <=> Thioredoxin + UDP (R02018, EC 1.17.4.1). Catalysed by ribonucleoside-diphosphate reductase beta chain: nrdF (FJR70_29040).
2. dUDP <=> dUTP. ATP + dUDP <=> ADP + dUTP (R02331, EC 2.7.4.6). Catalysed by nucleoside-diphosphate kinase: FJR70_00295.
3. dUTP => dUMP. Reaction R02100.
4. dUMP => dTMP. dUMP + 5,10-Methylenetetrahydrofolate <=> Dihydrofolate + dTMP (R02101, EC 2.1.1.45). Catalysed by thymidylate synthase: thyA (FJR70_08435).
5. dTMP => dTDP. ATP + dTMP <=> ADP + dTDP (R02094, EC 2.7.4.9). Catalysed by dTMP kinase: FJR70_21815.
6. dTDP <=> dTTP. ATP + dTDP <=> ADP + dTTP (R02093, EC 2.7.4.6). Catalysed by nucleoside-diphosphate kinase: FJR70_00295.

[Deoxyribonucleotide biosynthesis, ADP/GDP/CDP/UDP => dATP/dGTP/dCTP/dUTP (module M00053, partly present)]
1. ADP => dADP. dADP + Thioredoxin disulfide + H2O <=> Thioredoxin + ADP (R02017, EC 1.17.4.1). Catalysed by ribonucleoside-diphosphate reductase beta chain: nrdF.
2. dADP => dATP. ATP + dADP <=> ADP + dATP (R01137, EC 2.7.4.6). Catalysed by nucleoside-diphosphate kinase: FJR70_00295.
3. New starting compound: GDP => dGDP. dGDP + Thioredoxin disulfide + H2O <=> GDP + Thioredoxin (R02019, EC 1.17.4.1). Catalysed by ribonucleoside-diphosphate reductase beta chain: nrdF.
4. dGDP => dGTP. ATP + dGDP <=> ADP + dGTP (R01857, EC 2.7.4.6). Catalysed by nucleoside-diphosphate kinase: FJR70_00295.
5. New starting compound: CDP => dCDP. dCDP + Thioredoxin disulfide + H2O <=> Thioredoxin + CDP (R02024, EC 1.17.4.1). Catalysed by ribonucleoside-diphosphate reductase beta chain: nrdF.
6. dCDP <=> dCTP. ATP + dCDP <=> ADP + dCTP (R02326, EC 2.7.4.6). Catalysed by nucleoside-diphosphate kinase: FJR70_00295.
7. New starting compound: UDP => dUDP. Reaction R02018 (nrdF), as in step 1 of module M00938.
8. dUDP <=> dUTP. Reaction R02331 (FJR70_00295), as in step 2 of module M00938.

[Further reactions]
  Uracil => UMP. UMP + Diphosphate <=> Uracil + 5-Phospho-alpha-D-ribose 1-diphosphate (R00966, EC 2.4.2.9). Catalysed by uracil phosphoribosyltransferase: FJR70_20720; pyrimidine operon attenuation protein / uracil phosphoribosyltransferase: pyrR (FJR70_12865).
  UMP => Uridine. UMP + H2O <=> Uridine + Orthophosphate (R00963, EC 3.1.3.5). Catalysed by 5'-nucleotidase: FJR70_14265, FJR70_19105.
  Uridine => UMP. ATP + Uridine <=> ADP + UMP (R00964, EC 2.7.1.48). Catalysed by uridine kinase: FJR70_03905, FJR70_04115, FJR70_15690.
  Uridine => UMP. UTP + Uridine <=> UDP + UMP (R00967). Catalysed by uridine kinase: FJR70_03905, FJR70_04115, FJR70_15690.
  Uridine => UMP. GTP + Uridine <=> GDP + UMP (R00968, EC 2.7.1.48). Catalysed by uridine kinase: FJR70_03905, FJR70_04115, FJR70_15690.
  Uridine => UMP. ITP + Uridine <=> IDP + UMP (R00970). Catalysed by uridine kinase: FJR70_03905, FJR70_04115, FJR70_15690.
  Uridine <=> Uracil. Uridine + Orthophosphate <=> Uracil + alpha-D-Ribose 1-phosphate (R01876, EC 2.4.2.2). Catalysed by pyrimidine-nucleoside phosphorylase: FJR70_01920, FJR70_14190.
  Uridine => UMP. dGTP + Uridine <=> dGDP + UMP (R01880). Catalysed by uridine kinase: FJR70_03905, FJR70_04115, FJR70_15690.
  Uridine => UMP. dTTP + Uridine <=> dTDP + UMP (R02097). Catalysed by uridine kinase: FJR70_03905, FJR70_04115, FJR70_15690.
  Uridine => UMP. dCTP + Uridine <=> dCDP + UMP (R02327). Catalysed by uridine kinase: FJR70_03905, FJR70_04115, FJR70_15690.
  Uridine => UMP. dUTP + Uridine <=> dUDP + UMP (R02332). Catalysed by uridine kinase: FJR70_03905, FJR70_04115, FJR70_15690.
  dUMP => dUDP. ATP + dUMP <=> ADP + dUDP (R02098, EC 2.7.4.9). Catalysed by dTMP kinase: FJR70_21815.
  dUMP => Deoxyuridine. dUMP + H2O <=> Deoxyuridine + Orthophosphate (R02102, EC 3.1.3.5). Catalysed by 5'-nucleotidase: FJR70_14265, FJR70_19105.
  Deoxyuridine => dUMP. ATP + Deoxyuridine <=> ADP + dUMP (R02099, EC 2.7.1.21). Catalysed by thymidine kinase: FJR70_20795.
  Deoxyuridine <=> Uracil. Deoxyuridine + Orthophosphate <=> Uracil + 2-Deoxy-D-ribose 1-phosphate (R02484, EC 2.4.2.2). Catalysed by pyrimidine-nucleoside phosphorylase: FJR70_01920, FJR70_14190.
  dTMP => Thymidine. dTMP + H2O <=> Thymidine + Orthophosphate (R01569, EC 3.1.3.5). Catalysed by 5'-nucleotidase: FJR70_14265, FJR70_19105.
  Thymidine => dTMP. ATP + Thymidine <=> ADP + dTMP (R01567, EC 2.7.1.21). Catalysed by thymidine kinase: FJR70_20795.
  Thymidine <=> Thymine + 2-Deoxy-D-ribose 1-phosphate. Thymidine + Orthophosphate <=> Thymine + 2-Deoxy-D-ribose 1-phosphate (R01570, EC 2.4.2.2). Catalysed by pyrimidine-nucleoside phosphorylase: FJR70_01920, FJR70_14190.
  UTP => dUTP. UTP + Formate <=> dUTP + CO2 + H2O (R11635, EC 1.1.98.6). Catalysed by ribonucleoside-triphosphate reductase (formate): FJR70_11215.
  Cytosine <=> Cytidine. Cytidine + Orthophosphate <=> Cytosine + alpha-D-Ribose 1-phosphate (R02296, EC 2.4.2.2). Catalysed by pyrimidine-nucleoside phosphorylase: FJR70_01920, FJR70_14190.
  Cytidine => CMP. ATP + Cytidine <=> ADP + CMP (R00513, EC 2.7.1.48). Catalysed by uridine kinase: FJR70_03905, FJR70_04115, FJR70_15690.
  CMP => Cytidine. CMP + H2O <=> Cytidine + Orthophosphate (R00511, EC 3.1.3.5). Catalysed by 5'-nucleotidase: FJR70_14265, FJR70_19105.
  Cytidine => CMP. UTP + Cytidine <=> UDP + CMP (R00516). Catalysed by uridine kinase: FJR70_03905, FJR70_04115, FJR70_15690.
  CMP <=> CDP. ATP + CMP <=> ADP + CDP (R00512, EC 2.7.4.25). Catalysed by CMP/dCMP kinase: FJR70_00205.
  dCMP => dUMP. dCMP + H2O <=> dUMP + Ammonia (R01663, EC 3.5.4.12). Catalysed by dCMP deaminase: FJR70_15420.
  dCMP => Deoxycytidine. dCMP + H2O <=> Deoxycytidine + Orthophosphate (R01664, EC 3.1.3.5). Catalysed by 5'-nucleotidase: FJR70_14265, FJR70_19105.
  Deoxycytidine => dCMP. ATP + Deoxycytidine <=> ADP + dCMP (R01666, EC 2.7.1.74). Catalysed by deoxyadenosine/deoxycytidine kinase: FJR70_21730.
  dCMP <=> dCDP. ATP + dCMP <=> ADP + dCDP (R01665, EC 2.7.4.25). Catalysed by CMP/dCMP kinase: FJR70_00205.
  2'-Deoxy-5-hydroxymethylcytidine-5'-diphosphate => 2'-Deoxy-5-hydroxymethylcytidine-5'-triphosphate. 2'-Deoxy-5-hydroxymethylcytidine-5'-diphosphate + ATP <=> 2'-Deoxy-5-hydroxymethylcytidine-5'-triphosphate + ADP (R00139, EC 2.7.4.6). Catalysed by nucleoside-diphosphate kinase: FJR70_00295.
  Deoxycytidine => Deoxyuridine. Deoxycytidine + H2O <=> Deoxyuridine + Ammonia (R02485, EC 3.5.4.5). Catalysed by cytidine deaminase: FJR70_01925, FJR70_04865, FJR70_11400, FJR70_15285.
  Cytidine => CMP. GTP + Cytidine <=> GDP + CMP (R00517, EC 2.7.1.48). Catalysed by uridine kinase: FJR70_03905, FJR70_04115, FJR70_15690.
  Cytidine => CMP. dATP + Cytidine <=> dADP + CMP (R01548). Catalysed by uridine kinase: FJR70_03905, FJR70_04115, FJR70_15690.
  Cytidine => Uridine. Cytidine + H2O <=> Uridine + Ammonia (R01878, EC 3.5.4.5). Catalysed by cytidine deaminase: FJR70_01925, FJR70_04865, FJR70_11400, FJR70_15285.
  Cytidine => CMP. dGTP + Cytidine <=> dGDP + CMP (R02091). Catalysed by uridine kinase: FJR70_03905, FJR70_04115, FJR70_15690.
  Cytidine => CMP. dCTP + Cytidine <=> dCDP + CMP (R02371). Catalysed by uridine kinase: FJR70_03905, FJR70_04115, FJR70_15690.
  Cytidine => CMP. dUTP + Cytidine <=> dUDP + CMP (R02372). Catalysed by uridine kinase: FJR70_03905, FJR70_04115, FJR70_15690.
  CTP => dCTP. CTP + Formate <=> dCTP + CO2 + H2O (R11636, EC 1.1.98.6). Catalysed by ribonucleoside-triphosphate reductase (formate): FJR70_11215.
  2',3'-Cyclic UMP => 3'-UMP. 2',3'-Cyclic UMP + H2O <=> 3'-UMP (R03538, EC 3.1.4.16). Catalysed by 2',3'-cyclic-nucleotide 2'-phosphodiesterase / 3'-nucleotidase: FJR70_11680, cpdB (FJR70_14375); 2',3'-cyclic-nucleotide 2'-phosphodiesterase: FJR70_12255.
  3'-UMP => Uridine. 3'-UMP + H2O <=> Uridine + Orthophosphate (R01877, EC 3.1.3.6). Catalysed by 2',3'-cyclic-nucleotide 2'-phosphodiesterase / 3'-nucleotidase: FJR70_11680, cpdB.
  2',3'-Cyclic CMP => 3'-CMP. 2',3'-Cyclic CMP + H2O <=> 3'-CMP (R03929, EC 3.1.4.16). Catalysed by 2',3'-cyclic-nucleotide 2'-phosphodiesterase / 3'-nucleotidase: FJR70_11680, cpdB; 2',3'-cyclic-nucleotide 2'-phosphodiesterase: FJR70_12255.
  3'-CMP => Cytidine. 3'-CMP + H2O <=> Cytidine + Orthophosphate (R02370, EC 3.1.3.6). Catalysed by 2',3'-cyclic-nucleotide 2'-phosphodiesterase / 3'-nucleotidase: FJR70_11680, cpdB.

[Modules complete in this genome]
  Pyrimidine ribonucleotide biosynthesis, UMP => UDP/UTP,CDP/CTP (M00052)
